Glycerol fermentation in Fusarium anthophilum

Class: Polyol metabolism. Proteins placed by automatic annotation (unreviewed entries).

Sub-pathway: glycerone phosphate from glycerol (oxidative route)
Step 2 of 2: glycerone kinase (EC 2.7.1.29); triokinase (EC 2.7.1.28). Genes: FANTH_6516 (A0A8H4ZIC8), FANTH_5991 (A0A8H4ZKS0), FANTH_5529 (A0A8H5E6P4)
  dihydroxyacetone + ATP = dihydroxyacetone phosphate + ADP + H(+) [RHEA:15773]
  D-glyceraldehyde + ATP = D-glyceraldehyde 3-phosphate + ADP + H(+) [RHEA:13941]
